Organism: Brassica napus
Source: PlantRegMap
Method: promoter motif matches that lie in conserved elements or pass the FunTFBS conservation filter

Targets with a functional binding site (FunTFBS) (212):
BnaA01g02550D, BnaA01g04560D, BnaA01g09580D, BnaA01g14590D, BnaA01g18250D, BnaA01g21250D, BnaA01g23300D, BnaA01g24360D, BnaA01g25290D, BnaA01g35580D, BnaA02g01450D, BnaA02g04010D, BnaA02g12080D, BnaA02g12100D, BnaA02g12340D, BnaA02g14880D, BnaA02g16100D, BnaA02g17660D, BnaA02g19070D, BnaA02g21630D, BnaA02g27430D, BnaA02g28540D, BnaA02g31760D, BnaA03g06310D, BnaA03g06320D,
BnaA03g11310D, BnaA03g12610D, BnaA03g13480D, BnaA03g13880D, BnaA03g19720D, BnaA03g24760D, BnaA03g25280D, BnaA03g41500D, BnaA03g48520D, BnaA03g48590D, BnaA03g50310D, BnaA03g50890D, BnaA03g51920D, BnaA04g01080D, BnaA04g07070D, BNAA04G07370D, BnaA04g07390D, BnaA04g28120D, BnaA04g29100D, BnaA05g01510D, BnaA05g01750D, BnaA05g04760D, BnaA05g14730D, BnaA05g16930D, BnaA05g17950D,
BnaA05g22390D, BnaA05g26130D, BnaA05g27290D, BnaA05g28530D, BnaA06g04340D, BnaA06g07410D, BnaA06g13560D, BnaA06g13610D, BNAA06G14230D, BnaA06g14730D, BnaA06g18620D, BnaA06g23610D, BnaA06g24300D, BnaA06g24850D, BnaA06g24860D, BnaA06g25640D, BnaA06g28130D, BnaA07g01140D, BnaA07g05150D, BnaA07g05670D, BnaA07g10700D, BnaA07g12980D, BnaA07g38630D, BnaA08g02820D, BnaA08g03430D,
BnaA08g03440D, BnaA08g03810D, BnaA08g08040D, BnaA08g20110D, BnaA08g21080D, BnaA08g21610D, BnaA08g27230D, BnaA08g31270D, BnaA09g02480D, BnaA09g03360D, BnaA09g05320D, BnaA09g05330D, BnaA09g08020D, BnaA09g11530D, BnaA09g11540D, BnaA09g11700D, BnaA09g17290D, BnaA09g24620D, BnaA09g29760D, BnaA09g40410D, BnaA09g40680D, BnaA09g40860D, BnaA09g42050D, BnaA09g45240D, BnaA09g47880D,
BnaA09g48360D, BnaA09g55740D, BnaA10g01480D, BnaA10g05560D, BnaA10g05920D, BNAA10G06300D, BnaA10g10220D, BnaA10g10380D, BnaA10g16150D, BnaA10g22080D, BnaA10g24900D, BnaA10g30390D, BnaAnng22720D, BnaAnng38100D, BnaAnng38280D, BnaC01g01050D, BnaC01g16160D, BnaC01g18740D, BnaC01g27920D, BNAC01G44220D, BnaC02g04530D, BNAC02G17160D, BnaC02g20940D, BnaC02g22690D, BnaC02g25410D,
BnaC02g25740D, BnaC02g29380D, BnaC02g31170D, BnaC02g32920D, BnaC02g36600D, BnaC02g45160D, BnaC02g45230D, BnaC02g46260D, BnaC02g46540D, BnaC03g08570D, BnaC03g11270D, BnaC03g14120D, BnaC03g15480D, BnaC03g16360D, BnaC03g25520D, BnaC03g25530D, BnaC03g29390D, BnaC03g36960D, BnaC03g40040D, BnaC03g44000D, BnaC03g47560D, BnaC03g50240D, BnaC03g50620D, BnaC03g63020D, BnaC03g65330D,
BnaC03g67070D, BnaC03g68930D, BnaC03g73330D, BnaC03g75110D, BnaC03g77710D, BnaC04g10480D, BNAC04G12490D, BnaC04g22650D, BnaC04g43080D, BNAC04G47750D, BnaC04g53130D, BnaC05g11970D, BnaC05g22320D, BnaC05g36570D, BnaC06g04530D, BnaC06g07690D, BnaC06g09040D, BnaC06g24730D, BnaC06g28890D, BnaC06g32810D, BnaC06g33070D, BnaC06g36290D, BnaC06g36500D, BnaC06g39330D, BnaC06g41670D,
BnaC07g16450D, BnaC07g28620D, BnaC07g29980D, BnaC07g32220D, BnaC07g32500D, BnaC07g38460D, BnaC07g41730D, BnaC07g44130D, BnaC07g50630D, BnaC08g01960D, BnaC08g04610D, BnaC08g15390D, BnaC08g18980D, BnaC08g19040D, BnaC08g20240D, BnaC08g25490D, BnaC08g25870D, BnaC08g28310D, BnaC08g40320D, BnaC09g09110D, BnaC09g12040D, BnaC09g12050D, BnaC09g14050D, BnaC09g41230D, BnaC09g49520D,
BnaCnng02310D, BnaCnng08280D, BnaCnng08510D, BnaCnng14550D, BnaCnng16140D, BnaCnng27630D, BnaCnng27640D, BnaCnng40560D, BnaCnng50860D, BnaCnng57660D, BnaCnng58190D, BnaCnng64040D

Regulon: BnaC09g12040D targets
